One subsystem of 16bestgem Ectocarpus fasciculatus MALE, a genome-scale metabolic model of Ectocarpus fasciculatus: 3 reactions and 7 genes.

1. RXN-13883
   fungisterol + 2 a ferrocytochrome b5 + dioxygen + 2 H+ -> ergosta-5,7-dienol + 2 a ferricytochrome b5 + 2 H2O  (cytosol)
   Genes: (E_fasciculatus_M_contig16_4405_1) or (E_fasciculatus_M_contig413_12785_1)

2. RXN-20445
   3 dioxygen + 4α, 14α-dimethyl ergosta-8,25(27)-dienol + 3 a reduced [NADPH-hemoprotein reductase] -> 4α-methyl ergosta-8,14,25(27)-trienol + formate + 3 an oxidized [NADPH-hemoprotein reductase] + 4 H2O + H+  (cytosol)
   Genes: (E_fasciculatus_M_contig296_9738_1) or (E_fasciculatus_M_contig111_1548_1 and E_fasciculatus_M_contig678_16303_1)

3. RXN-20446
   4α-methyl ergosta-8,14,25(27)-trienol + NADPH + H+ -> 4α-methyl ergosta-8,25(27)-dienol + NADP+  (cytosol)
   Genes: (E_fasciculatus_M_contig16_4448_1) or (E_fasciculatus_M_contig152_4106_1)

Subsystem: ergosterol biosynthesis II